Organism: Varroa destructor. Proteins placed by automatic annotation (unreviewed entries).

Sub-pathway: L-homocysteine from S-adenosyl-L-homocysteine
Step 1 of 1: adenosylhomocysteinase (EC 3.13.2.1). Genes: LOC111243047 (A0A7M7IZN7), LOC111249618 (A0A7M7JZC3)
  S-adenosyl-L-homocysteine + H2O = L-homocysteine + adenosine [RHEA:21708]

Pathway: L-homocysteine biosynthesis (amino-acid biosynthesis) in Varroa destructor.
